Pathway: Xylene degradation - Acinetobacter corruptisaponis
KEGG pathway acot00622
Organism: Acinetobacter corruptisaponis (Prokaryotes > Bacteria > other Gammaproteobacteria > Acinetobacter)
Derived from the reference map by orthology, which does not show that the pathway is active here.
Only part of this genome's gene assignments is listed here.
Class: Metabolism > Xenobiotics biodegradation and metabolism

Reactions
- 4-Hydroxy-2-oxopentanoate => Pyruvate + Acetaldehyde. Acetaldehyde + Pyruvate <=> 4-Hydroxy-2-oxopentanoate (R00750, EC 4.1.3.39). Catalysed by 4-hydroxy 2-oxovalerate aldolase: dmpG (QLH32_00250).
